Pathway: Methane metabolism - Brevundimonas subvibrioides
KEGG pathway bsb00680
Organism: Brevundimonas subvibrioides (Prokaryotes > Bacteria > Alphaproteobacteria > Brevundimonas)
Genes are placed on KEGG's reference pathway by orthology. The organism may not use every step.
Class: Metabolism > Energy metabolism

Methane is metabolized principally by methanotrophs and methanogens in the global carbon cycle. Methanotrophs consume methane as the only source of carbon, while methanogens produce methane as a metabolic byproduct. Methylotrophs, which are microorganisms that can obtain energy for growth by oxidizing one-carbon compounds, such as methanol and methane, are situated between methanotrophs and methanogens. Methanogens can obtain energy for growth by converting a limited number of substrates to methane under anaerobic conditions. Three types of methanogenic pathways are known: CO2 to methane, methanol to methane, and acetate to methane. Methanogens use 2-mercaptoethanesulfonate (CoM; coenzyme M) as the terminal methyl carrier in methanogenesis and have four enzymes for CoM biosynthesis. Coenzyme B-Coenzyme M heterodisulfide reductase (Hdr), requiring for the final reaction steps of methanogenic pathway, is divided into two types: cytoplasmic HdrABC in most methanogens and membrane-bound HdrED in Methanosarcina species. In methanotrophs and methyltrophs methane is oxidized to form formaldehyde, which is at the diverging point for further oxidation to CO2 for energy source and assimilation for biosynthesis. There are three pathways that convert formaldehyde to C2 or C3 compounds: serine pathway, ribulose monophosphate pathway, and xylulose monophosphate pathway. The first two pathways are found in prokaryotes and the third is found in yeast. As a special case of methylotrophs, various amines can be used as carbon sources in trimethylamine metabolism.

[Serine biosynthesis, glycerate-3P => serine (module M00020, partly present)]
1) 3-Phospho-D-glycerate => 3-Phosphonooxypyruvate. 3-Phospho-D-glycerate + NAD+ <=> 3-Phosphonooxypyruvate + NADH + H+ (R01513, EC 1.1.1.95). Catalysed by D-3-phosphoglycerate dehydrogenase / 2-oxoglutarate reductase: Bresu_1707.
2) 3-Phosphonooxypyruvate => O-Phospho-L-serine. O-Phospho-L-serine + 2-Oxoglutarate <=> 3-Phosphonooxypyruvate + L-Glutamate (R04173, EC 2.6.1.52). Catalysed by phosphoserine aminotransferase: Bresu_1274.
3) O-Phospho-L-serine => L-Serine. Reaction R00582. No gene is listed for this step.

[Further reactions]
* Glycine => L-Serine. 5,10-Methylenetetrahydrofolate + Glycine + H2O <=> Tetrahydrofolate + L-Serine (R00945, EC 2.1.2.1). Catalysed by glycine hydroxymethyltransferase: Bresu_1883.
* 2-Phospho-D-glycerate <=> Phosphoenolpyruvate. 2-Phospho-D-glycerate <=> Phosphoenolpyruvate + H2O (R00658, EC 4.2.1.11). Catalysed by enolase 1/2/3: Bresu_2530.
* Phosphoenolpyruvate => Oxaloacetate. Orthophosphate + Oxaloacetate <=> H2O + Phosphoenolpyruvate + CO2 (R00345, EC 4.1.1.31). Catalysed by phosphoenolpyruvate carboxylase: Bresu_0589.
* Oxaloacetate => (S)-Malate. (S)-Malate + NAD+ <=> Oxaloacetate + NADH + H+ (R00342, EC 1.1.1.37). Catalysed by malate dehydrogenase: Bresu_0442.
* Acetate <=> Acetyl-CoA. ATP + Acetate + CoA <=> AMP + Diphosphate + Acetyl-CoA (R00235, EC 6.2.1.1). Catalysed by acetyl-CoA synthetase: Bresu_2881.
* (2R)-3-Sulfolactate => 3-Sulfopyruvate. (2R)-3-Sulfolactate + NAD+ <=> 3-Sulfopyruvate + NADH + H+ (R07136, EC 1.1.1.37). Catalysed by malate dehydrogenase: Bresu_0442.
* Glycerone phosphate <=> D-Fructose 1,6-bisphosphate. D-Fructose 1,6-bisphosphate <=> Glycerone phosphate + D-Glyceraldehyde 3-phosphate (R01068, EC 4.1.2.13). Catalysed by fructose-bisphosphate aldolase, class II: Bresu_1281.
* D-Fructose 1,6-bisphosphate => D-Fructose 6-phosphate. D-Fructose 1,6-bisphosphate + H2O <=> D-Fructose 6-phosphate + Orthophosphate (R00762, EC 3.1.3.11). Catalysed by fructose-1,6-bisphosphatase II / sedoheptulose-1,7-bisphosphatase: Bresu_1911.
* L-Serine => 5,10-Methylenetetrahydromethanopterin. L-Serine + 5,6,7,8-Tetrahydromethanopterin <=> 5,10-Methylenetetrahydromethanopterin + Glycine + H2O (R09099, EC 2.1.2.1). Catalysed by glycine hydroxymethyltransferase: Bresu_1883.
* 2-Phospho-D-glycerate <=> 3-Phospho-D-glycerate (R01518, EC 5.4.2.11). Catalysed by 2,3-bisphosphoglycerate-dependent phosphoglycerate mutase: Bresu_0271.
* Coenzyme F420 => Reduced coenzyme F420. Coenzyme F420 + Hydrogen <=> Reduced coenzyme F420 (R03025, EC 1.12.98.1). Catalysed by coenzyme F420 hydrogenase subunit beta: Bresu_1932.
* S-(Hydroxymethyl)glutathione => S-Formylglutathione. S-(Hydroxymethyl)glutathione + NAD+ <=> S-Formylglutathione + NADH + H+ (R06983, EC 1.1.1.284). Catalysed by S-(hydroxymethyl)glutathione dehydrogenase / alcohol dehydrogenase: Bresu_3128.
* S-Formylglutathione => Formate. S-Formylglutathione + H2O <=> Formate + Glutathione (R00527, EC 3.1.2.12). Catalysed by S-formylglutathione hydrolase: Bresu_3126.

[Compounds on the reference map, across all species]
CO2; Pyruvate; Acetyl-CoA; Acetate; Oxaloacetate; Glycine; Glyoxylate; Formate; L-Serine; Formaldehyde; Phosphoenolpyruvate; L-Tyrosine; D-Fructose 6-phosphate; Tetrahydrofolate; Glycerone phosphate; D-Glyceraldehyde 3-phosphate; Methanol; 5,10-Methylenetetrahydrofolate; (S)-Malate; Hydroxypyruvate; Glycerone; 3-Phospho-D-glycerate; D-Ribulose 5-phosphate; Methylamine; Acetyl phosphate; D-Xylulose 5-phosphate; CO; D-Glycerate; 2-Oxoadipate; D-Fructose 1,6-bisphosphate; Tyramine; Dimethylamine; Trimethylamine; Sulfoacetaldehyde; 2-Phospho-D-glycerate; Methanofuran; Coenzyme F420; Formylmethanofuran; O-Phospho-L-serine; S-Formylglutathione; N-Methyl-L-glutamate; Reduced coenzyme F420; Trimethylamine N-oxide; 5,6,7,8-Tetrahydromethanopterin; 5-Formyl-5,6,7,8-tetrahydromethanopterin; Methane; 3-Phosphonooxypyruvate; Coenzyme M; 2-(Methylthio)ethanesulfonate; 5,10-Methenyltetrahydromethanopterin; L-Malyl-CoA; 5,10-Methylenetetrahydromethanopterin; 5-Methyl-5,6,7,8-tetrahydromethanopterin; Coenzyme B; 5-Amino-6-(1-D-ribitylamino)uracil; Coenzyme M 7-mercaptoheptanoylthreonine-phosphate heterodisulfide; 3-Sulfopyruvate; D-arabino-Hex-3-ulose 6-phosphate; (2R)-O-Phospho-3-sulfolactate; (2R)-3-Sulfolactate; S-(Hydroxymethyl)glutathione; (R)-(Homo)2-citrate; 2-Oxopimelate; 2-Oxosuberate; 7-Oxoheptanoic acid; 7-Mercaptoheptanoic acid; 7-Mercaptoheptanoylthreonine; (-)-threo-Iso(homo)2-citrate; (R)-(Homo)3-citrate; (-)-threo-Iso(homo)3-citrate; 5-Methyl-H4SPT; Tetrahydrosarcinapterin; Coenzyme F420-3; Coenzyme F420-1; Coenzyme F420-0; 7,8-Didemethyl-8-hydroxy-5-deazariboflavin; (2S)-Lactyl-2-diphospho-5'-guanosine; (2S)-2-Phospholactate; cis-(Homo)2-aconitate; cis-(Homo)3-aconitate; gamma-Glutamyltyramine; (5-Formylfuran-3-yl)methyl phosphate; [5-(Aminomethyl)furan-3-yl]methyl phosphate; [5-(Aminomethyl)furan-3-yl]methyl diphosphate; (4-{4-[2-(gamma-L-Glutamylamino)ethyl]phenoxymethyl}furan-2-yl)methanamine; 5-Amino-5-(4-hydroxybenzyl)-6-(D-ribitylimino)-5,6-dihydrouracil; Dehydro coenzyme F420-0; Enolpyruvoyl-2-diphospho-5'-guanosine

[Related pathways]
* Glycolysis / Gluconeogenesis; Pentose phosphate pathway; Glycine, serine and threonine metabolism; Lysine biosynthesis; Glyoxylate and dicarboxylate metabolism; Other carbon fixation pathways; Riboflavin metabolism; Folate biosynthesis; Nitrogen metabolism; Sulfur metabolism
